A KEGG organism pathway
Organism: Methylacidiphilum caldifontis (Prokaryotes > Bacteria > Verrucomicrobiota > Methylacidiphilum)
Genes are placed on KEGG's reference pathway by orthology. The organism may not use every step.

[Reactions]
* Dhurrin => (S)-4-Hydroxymandelonitrile. Dhurrin + H2O <=> (S)-4-Hydroxymandelonitrile + beta-D-Glucose (R10035, EC 3.2.1.21). Catalysed by beta-glucosidase: bglX (IT6_07140).
* Glycine <=> L-Serine. 5,10-Methylenetetrahydrofolate + Glycine + H2O <=> Tetrahydrofolate + L-Serine (R00945, EC 2.1.2.1). Catalysed by glycine hydroxymethyltransferase: IT6_09090.
* Prunasin => Mandelonitrile. Prunasin + H2O <=> Mandelonitrile + D-Glucose (R02558, EC 3.2.1.21). Catalysed by beta-glucosidase: bglX.
* Amygdalin => Prunasin. Prunasin + D-Glucose <=> Amygdalin + H2O (R02985, EC 3.2.1.21). Catalysed by beta-glucosidase: bglX.
* Lotaustralin => (2R)-2-Hydroxy-2-methylbutanenitrile. Lotaustralin + H2O <=> (2R)-2-Hydroxy-2-methylbutanenitrile + beta-D-Glucose (R10039, EC 3.2.1.21). Catalysed by beta-glucosidase: bglX.
* Linamarin => Acetone cyanohydrin. Linamarin + H2O <=> Acetone cyanohydrin + beta-D-Glucose (R10040, EC 3.2.1.21). Catalysed by beta-glucosidase: bglX.

This pathway is Cyanoamino acid metabolism - Methylacidiphilum caldifontis.
KEGG pathway mcao00460
Class: Metabolism > Metabolism of other amino acids
